Organism: Komagataella pastoris. Proteins placed by automatic annotation (unreviewed entries).

Sub-pathway: S-methyl-5-thio-alpha-D-ribose 1-phosphate from S-methyl-5'-thioadenosine (phosphorylase route)
Step 1 of 1: S-methyl-5'-thioadenosine phosphorylase (EC 2.4.2.28). Genes: MEU1 (ATY40_BA7503800, A0A1B2JE45)
  S-methyl-5'-thioadenosine + phosphate = 5-(methylsulfanyl)-alpha-D-ribose 1-phosphate + adenine [RHEA:11852]

Sub-pathway: L-methionine from S-methyl-5-thio-alpha-D-ribose 1-phosphate
Step 1 of 6: S-methyl-5-thioribose-1-phosphate isomerase (EC 5.3.1.23). Genes: MRI1 (ATY40_BA7504105, A0A1B2JFI5)
  5-(methylsulfanyl)-alpha-D-ribose 1-phosphate = 5-(methylsulfanyl)-D-ribulose 1-phosphate [RHEA:19989]
Step 2 of 6: methylthioribulose 1-phosphate dehydratase (EC 4.2.1.109). Genes: MDE1 (ATY40_BA7503019, A0A1B2JCD7)
  5-(methylsulfanyl)-D-ribulose 1-phosphate = 5-methylsulfanyl-2,3-dioxopentyl phosphate + H2O [RHEA:15549]
Step 3 of 6: acireductone synthase (EC 3.1.3.77). Genes: UTR4 (ATY40_BA7502340, A0A1B2JDU8)
  5-methylsulfanyl-2,3-dioxopentyl phosphate + H2O = 1,2-dihydroxy-5-(methylsulfanyl)pent-1-en-3-one + phosphate [RHEA:21700]
Step 5 of 6: acireductone dioxygenase (Fe(2+)-requiring) (EC 1.13.11.54); acireductone dioxygenase (Ni(2+)-requiring) (EC 1.13.11.53). Genes: ADI1 (ATY40_BA7502759, A0A1B2JCI7)
  1,2-dihydroxy-5-(methylsulfanyl)pent-1-en-3-one + O2 = 4-methylsulfanyl-2-oxobutanoate + formate + 2 H(+) [RHEA:24504]
  1,2-dihydroxy-5-(methylsulfanyl)pent-1-en-3-one + O2 = 3-(methylsulfanyl)propanoate + CO + formate + 2 H(+) [RHEA:14161]

Pathway: L-methionine biosynthesis via salvage pathway (amino-acid biosynthesis) in Komagataella pastoris.
